Path2Models BMID000000142224: Pentose phosphate pathway
Organism: Kazachstania africana (strain ATCC 22294 / BCRC 22015 / CBS 2517 / CECT 1963 / NBRC 1671 / NRRL Y-8276)
19 reactions and 24 genes.
The model assigns no subsystems; reactions are grouped by the KEGG pathway of their KEGG reaction, so a group may be only a fragment of its pathway. Arrows are two-way because the pipeline did not curate directions.

1. D-fructose-1,6-bisphosphate D-glyceraldehyde-3-phosphate-lyase (glycerone-phosphate-forming) (MNXR2184_i), EC 4.1.2.13
   D-fructofuranose 1,6-bisphosphate(4-) <=> D-glyceraldehyde 3-phosphate + glycerone phosphate  (intracellular)
   Genes: FBA1 [KAFR_0I01690]

2. Sedoheptulose-7-phosphate:D-glyceraldehyde-3-phosphate glycolaldehyde transferase (MNXR56324_i), EC 2.2.1.1
   sedoheptulose 7-phosphate(2-) + D-glyceraldehyde 3-phosphate <=> D-xylulose 5-phosphate(2-) + D-ribose 5-phosphate  (intracellular)
   Genes: TKL2 [KAFR_0D02620] or TKL1 [KAFR_0H00840]

3. ATP:D-ribose-5-phosphate diphosphotransferase (MNXR55861_i), EC 2.7.6.1
   H(+) + AMP + 5-phosphoribosyl diphosphate <=> ATP + D-ribose 5-phosphate  (intracellular)
   Genes: PRS3 [KAFR_0A02000] or PRS5 [KAFR_0C01010] or PRS1 [KAFR_0G03350] or KAFR0K01820 [KAFR_0K01820]

4. ATP:D-ribose 5-phosphotransferase (MNXR57089_i), EC 2.7.1.15
   H(+) + ADP + D-ribose 5-phosphate <=> ATP + beta-D-ribose  (intracellular)
   Genes: RBK1 [KAFR_0G00220]

5. D-ribose-5-phosphate aldose-ketose-isomerase (MNXR55894_i), EC 5.3.1.20, 5.3.1.6
   D-ribulose 5-phosphate(2-) <=> D-ribose 5-phosphate  (intracellular)
   Genes: RKI1 [KAFR_0J01910]

6. D-Ribose 1,5-phosphomutase (MNXR55844_i), EC 5.4.2.2, 5.4.2.7
   alpha-D-ribose 1-phosphate(2-) <=> D-ribose 5-phosphate  (intracellular)
   Genes: PRM15 [KAFR_0B03920] or PGM1 [KAFR_0D03010]

7. D-Ribulose-5-phosphate 3-epimerase (MNXR4653_i), EC 5.1.3.1
   D-xylulose 5-phosphate(2-) <=> D-ribulose 5-phosphate(2-)  (intracellular)
   Genes: RPE1 [KAFR_0G01730]

8. 6-phospho-D-gluconate:NADP+ 2-oxidoreductase (decarboxylating) (MNXR2793_i), EC 1.1.1.-, 1.1.1.44
   CO(2) + D-ribulose 5-phosphate(2-) + NADPH <=> 6-phosphonatooxy-D-gluconate + NADP(+)  (intracellular)
   Genes: GND1 [KAFR_0B01610] or GND2 [KAFR_0B04490]

9. 6-Phospho-D-glucono-1,5-lactone lactonohydrolase (MNXR4190_i), EC 3.1.1.31
   H2O + 6-O-phosphono-D-glucono-1,5-lactone <=> H(+) + 6-phosphonatooxy-D-gluconate  (intracellular)
   Genes: SOL1 [KAFR_0C04630] or SOL3 [KAFR_0E02210]

10. ATP:D-Gluconate 6-phosphotransferase (MNXR2794_i), EC 2.7.1.12
   H(+) + 6-phosphonatooxy-D-gluconate + ADP <=> ATP + D-gluconate  (intracellular)
   Genes: KAFR0E02860 [KAFR_0E02860]

11. D-glucose-6-phosphate:NADP+ 1-oxidoreductase (MNXR2456_i), EC 1.1.1.49
   H(+) + 6-O-phosphono-D-glucono-1,5-lactone + NADPH <=> NADP(+) + beta-D-glucose 6-phosphate(2-)  (intracellular)
   Genes: ZWF1 [KAFR_0A08070]

12. alpha-D-Glucose 6-phosphate ketol-isomerase (MNXR6501_i), EC 5.1.3.15, 5.3.1.9
   alpha-D-glucose 6-phosphate(2-) <=> beta-D-glucose 6-phosphate(2-)  (intracellular)
   Genes: PGI1 [KAFR_0I00850] or KAFR0A00630 [KAFR_0A00630]

13. D-Fructose 6-phosphate:D-glyceraldehyde-3-phosphate glycolaldehyde transferase (MNXR35646_i), EC 2.2.1.1
   D-xylulose 5-phosphate(2-) + D-erythrose 4-phosphate(2-) <=> D-glyceraldehyde 3-phosphate + beta-D-fructofuranose 6-phosphate(2-)  (intracellular)
   Genes: TKL2 [KAFR_0D02620] or TKL1 [KAFR_0H00840]

14. sedoheptulose-7-phosphate:D-glyceraldehyde-3-phosphate glyceronetransferase (MNXR35645_i), EC 2.2.1.2
   D-erythrose 4-phosphate(2-) + beta-D-fructofuranose 6-phosphate(2-) <=> sedoheptulose 7-phosphate(2-) + D-glyceraldehyde 3-phosphate  (intracellular)
   Genes: TAL1 [KAFR_0A06290]

15. ATP:D-fructose-6-phosphate 1-phosphotransferase (MNXR39694_i), EC 2.7.1.11
   H(+) + D-fructofuranose 1,6-bisphosphate(4-) + ADP <=> ATP + beta-D-fructofuranose 6-phosphate(2-)  (intracellular)
   Genes: PFK1 [KAFR_0B04340] or PFK2 [KAFR_0J02420] or FBP1 [KAFR_0A06100]

16. D-Fructose-1,6-bisphosphate 1-phosphohydrolase (MNXR39683_i), EC 3.1.3.11
   H2O + D-fructofuranose 1,6-bisphosphate(4-) <=> beta-D-fructofuranose 6-phosphate(2-) + phosphate  (intracellular)
   Genes: FBP1 [KAFR_0A06100] or PFK1 [KAFR_0B04340] or PFK2 [KAFR_0J02420]

17. alpha-D-Glucose 6-phosphate ketol-isomerase (MNXR35757_i), EC 5.3.1.9
   beta-D-fructofuranose 6-phosphate(2-) <=> alpha-D-glucose 6-phosphate(2-)  (intracellular)
   Genes: PGI1 [KAFR_0I00850]

18. ADP:D-fructose-6-phosphate 1-phosphotransferase (MNXR39702_i), EC 2.7.1.146
   H(+) + AMP + D-fructofuranose 1,6-bisphosphate(4-) <=> ADP + beta-D-fructofuranose 6-phosphate(2-)  (intracellular)
   Genes: FBP1 [KAFR_0A06100] or PFK1 [KAFR_0B04340] or PFK2 [KAFR_0J02420]

19. R02750 (MNXR34453_i), EC 2.7.1.15
   H(+) + 2-deoxy-D-ribofuranose 5-phosphate(2-) + ADP <=> ATP + Deoxyribose  (intracellular)
   Genes: RBK1 [KAFR_0G00220]